GMP biosynthesis in Marinospirillum celere

Class: Purine metabolism. Proteins placed by automatic annotation (unreviewed entries).

Sub-pathway: GMP from XMP (L-Gln route)
Step 1 of 1: GMP synthase (glutamine-hydrolyzing) (EC 6.3.5.2). Genes: guaA (SAMN05660443_1982, A0A1I1HSP0)
  XMP + L-glutamine + ATP + H2O = GMP + L-glutamate + AMP + diphosphate + 2 H(+) [RHEA:11680]
